# Sopen01g036570 targets

Organism: Solanum pennellii
Source: PlantRegMap
Method: promoter scan with the factor's binding motif, no further support

Genes with the motif in their promoter (395):
Sopen08g011730, Sopen10g003720, Sopen03g025940, Sopen04g026580, Sopen04g013230, Sopen03g041120, Sopen07g034730, Sopen12g029400, Sopen12g006230, Sopen12g015310, Sopen00g012160, Sopen03g038400, Sopen01g032600, Sopen06g031120, Sopen04g030680, Sopen04g017990, Sopen06g013840, Sopen03g025630, Sopen08g003380, Sopen03g006660, Sopen08g019170, Sopen11g026380, Sopen07g009360, Sopen10g018540, Sopen09g012790,
Sopen10g012730, Sopen03g019870, Sopen04g036500, Sopen00g010030, Sopen10g027540, Sopen08g008940, Sopen09g025140, Sopen01g021660, Sopen07g018080, Sopen02g022320, Sopen09g002180, Sopen01g019690, Sopen01g006920, Sopen02g003490, Sopen01g033150, Sopen10g010440, Sopen04g029450, Sopen05g003290, Sopen02g012920, Sopen09g016960, Sopen01g029560, Sopen01g040200, Sopen08g006070, Sopen12g012780, Sopen12g029880,
Sopen03g019730, Sopen12g001490, Sopen02g006750, Sopen09g012300, Sopen06g018800, Sopen08g004360, Sopen01g044760, Sopen08g014110, Sopen12g032570, Sopen03g025310, Sopen06g007380, Sopen05g012930, Sopen07g023130, Sopen03g015640, Sopen05g018530, Sopen06g017060, Sopen02g027530, Sopen06g011910, Sopen04g033590, Sopen03g009420, Sopen12g017390, Sopen02g034180, Sopen10g003690, Sopen10g019140, Sopen01g012530,
Sopen11g029680, Sopen08g010640, Sopen01g041130, Sopen07g006210, Sopen05g028920, Sopen02g034960, Sopen01g022700, Sopen01g029590, Sopen11g012420, Sopen01g021620, Sopen08g019540, Sopen05g009500, Sopen10g011470, Sopen08g017510, Sopen04g031210, Sopen02g026100, Sopen08g028550, Sopen03g011360, Sopen06g027810, Sopen03g034630, Sopen12g009180, Sopen12g015000, Sopen08g016740, Sopen07g031140, Sopen03g014430,
Sopen05g017420, Sopen02g018850, Sopen09g007200, Sopen06g006260, Sopen04g015120, Sopen06g008130, Sopen02g032560, Sopen01g037310, Sopen05g025310, Sopen03g017410, Sopen07g014970, Sopen03g022170, Sopen11g028930, Sopen10g003700, Sopen11g028390, Sopen09g014770, Sopen00g008080, Sopen01g024550, Sopen03g021080, Sopen06g020950, Sopen10g027320, Sopen07g012580, Sopen00g004830, Sopen11g021260, Sopen04g017390,
Sopen04g017270, Sopen05g025800, Sopen09g026190, Sopen06g030780, Sopen01g024810, Sopen10g005850, Sopen10g012170, Sopen04g032390, Sopen04g001030, Sopen08g025590, Sopen01g042430, Sopen03g005460, Sopen01g030980, Sopen02g023590, Sopen11g009500, Sopen01g040190, Sopen03g022790, Sopen12g009680, Sopen09g032610, Sopen10g030450, Sopen04g010410, Sopen02g031900, Sopen12g027850, Sopen09g021180, Sopen10g019260,
Sopen01g050320, Sopen09g022140, Sopen11g024390, Sopen08g029110, Sopen05g002710, Sopen09g021490, Sopen07g031370, Sopen03g041300, Sopen11g028920, Sopen05g022610, Sopen05g022490, Sopen07g008870, Sopen07g030410, Sopen10g002330, Sopen01g049630, Sopen05g012510, Sopen05g006490, Sopen05g021250, Sopen02g031330, Sopen04g003460, Sopen07g007470, Sopen05g008320, Sopen08g025400, Sopen01g006550, Sopen03g028230,
Sopen00g008200, Sopen01g036950, Sopen02g006740, Sopen04g007610, Sopen06g028270, Sopen06g009100, Sopen10g012060, Sopen01g037100, Sopen04g002190, Sopen01g025690, Sopen05g032990, Sopen09g004240, Sopen00g002270, Sopen07g002830, Sopen03g020470, Sopen04g005070, Sopen00g002300, Sopen10g004090, Sopen11g013430, Sopen05g020800, Sopen05g021820, Sopen03g010320, Sopen01g021120, Sopen10g013630, Sopen02g035140,
Sopen05g021500, Sopen08g001110, Sopen10g007840, Sopen05g021240, Sopen01g052720, Sopen03g041130, Sopen10g005530, Sopen10g008620, Sopen08g008960, Sopen11g008100, Sopen01g011970, Sopen04g009150, Sopen11g009740, Sopen09g004280, Sopen08g025620, Sopen07g008290, Sopen11g018410, Sopen04g015600, Sopen04g021820, Sopen02g018930, Sopen01g005700, Sopen12g018980, Sopen11g009710, Sopen07g018630, Sopen10g028980,
Sopen06g008780, Sopen05g025320, Sopen05g033500, Sopen12g010220, Sopen09g034330, Sopen01g047490, Sopen05g030460, Sopen09g032770, Sopen06g031640, Sopen02g017090, Sopen04g034970, Sopen12g025610, Sopen10g005070, Sopen07g004810, Sopen07g004510, Sopen07g001720, Sopen10g010150, Sopen02g011860, Sopen04g018210, Sopen01g022770, Sopen04g025110, Sopen10g009600, Sopen06g014660, Sopen12g004370, Sopen07g014090,
Sopen12g024220, Sopen06g033020, Sopen03g020290, Sopen02g007880, Sopen00g005990, Sopen09g015680, Sopen09g005120, Sopen05g020550, Sopen10g013540, Sopen08g027250, Sopen00g002220, Sopen11g022990, Sopen04g026670, Sopen03g038530, Sopen12g019040, Sopen04g017940, Sopen01g044100, Sopen08g023150, Sopen12g018150, Sopen12g004960, Sopen10g010230, Sopen03g018650, Sopen11g016660, Sopen01g015920, Sopen05g023130,
Sopen05g028840, Sopen01g012590, Sopen09g032950, Sopen02g035760, Sopen01g040150, Sopen02g032660, Sopen07g018760, Sopen11g022960, Sopen04g012960, Sopen01g006890, Sopen07g006150, Sopen10g005430, Sopen03g022190, Sopen04g028420, Sopen01g053980, Sopen03g027640, Sopen01g037160, Sopen06g010730, Sopen04g013390, Sopen01g036240, Sopen05g022220, Sopen07g015240, Sopen11g005140, Sopen07g028670, Sopen09g019490,
Sopen05g028540, Sopen03g009930, Sopen03g037640, Sopen07g017310, Sopen12g019990, Sopen00g003760, Sopen07g007580, Sopen10g032040, Sopen06g007360, Sopen05g001890, Sopen12g007760, Sopen02g009140, Sopen01g002120, Sopen07g006230, Sopen09g018160, Sopen00g009140, Sopen04g025350, Sopen09g006330, Sopen02g006040, Sopen09g031880, Sopen10g019120, Sopen01g017260, Sopen12g027800, Sopen11g026330, Sopen08g030590,
Sopen07g024790, Sopen07g007070, Sopen04g022100, Sopen02g030140, Sopen00g010230, Sopen08g016870, Sopen05g016770, Sopen01g031770, Sopen01g030050, Sopen07g033440, Sopen09g010570, Sopen11g020740, Sopen11g004920, Sopen00g002740, Sopen02g003730, Sopen05g026620, Sopen07g023210, Sopen05g003710, Sopen12g014990, Sopen11g023030, Sopen01g007720, Sopen01g008860, Sopen03g031160, Sopen09g032760, Sopen03g013790,
Sopen06g009670, Sopen09g033640, Sopen04g034870, Sopen01g021600, Sopen03g019660, Sopen05g003220, Sopen01g007940, Sopen06g028280, Sopen07g026290, Sopen12g022020, Sopen05g001270, Sopen12g007820, Sopen06g034910, Sopen09g005390, Sopen09g026660, Sopen01g029890, Sopen03g032180, Sopen09g018880, Sopen04g020030, Sopen02g015530, Sopen06g018750, Sopen03g036140, Sopen02g039060, Sopen08g029700, Sopen06g030710,
Sopen01g025700, Sopen08g016880, Sopen02g037580, Sopen02g031230, Sopen08g016820, Sopen02g021800, Sopen06g027610, Sopen01g031150, Sopen03g029170, Sopen07g015250, Sopen02g033170, Sopen09g002200, Sopen10g016350, Sopen05g009880, Sopen06g024700, Sopen03g028360, Sopen12g013710, Sopen06g030540, Sopen05g017990, Sopen06g017680
